Arginine and proline metabolism - Rhodoferax aquaticus
KEGG pathway rhg00330
Organism: Rhodoferax aquaticus (Prokaryotes > Bacteria > Betaproteobacteria > Rhodoferax)
Genes are placed on KEGG's reference pathway by orthology. The organism may not use every step.
Class: Metabolism > Amino acid metabolism

[Polyamine biosynthesis, arginine => agmatine => putrescine => spermidine (module M00133, complete in this genome)]
(1) L-Arginine => Agmatine. L-Arginine <=> Agmatine + CO2 (R00566, EC 4.1.1.19). Catalysed by arginine decarboxylase: EXZ61_09575.
(2) Agmatine => Putrescine. Agmatine + H2O <=> Putrescine + Urea (R01157, EC 3.5.3.11). Catalysed by agmatinase: speB (EXZ61_10760).
(3) New starting compound: S-Adenosyl-L-methionine => S-Adenosylmethioninamine. S-Adenosyl-L-methionine + H+ <=> S-Adenosylmethioninamine + CO2 (R00178, EC 4.1.1.50). Catalysed by S-adenosylmethionine decarboxylase: speD (EXZ61_03050).
(4) S-Adenosylmethioninamine + Putrescine => Spermidine. S-Adenosylmethioninamine + Putrescine <=> 5'-Methylthioadenosine + Spermidine (R01920, EC 2.5.1.16). Catalysed by spermidine synthase: EXZ61_01675, EXZ61_03060.

[Proline biosynthesis, glutamate => proline (module M00015, complete in this genome)]
(1) L-Glutamate => L-Glutamyl 5-phosphate. ATP + L-Glutamate <=> ADP + L-Glutamyl 5-phosphate (R00239, EC 2.7.2.11). Catalysed by glutamate 5-kinase: EXZ61_16285.
(2) L-Glutamyl 5-phosphate => L-Glutamate 5-semialdehyde. L-Glutamate 5-semialdehyde + Orthophosphate + NADP+ <=> L-Glutamyl 5-phosphate + NADPH + H+ (R03313, EC 1.2.1.41). Catalysed by glutamate-5-semialdehyde dehydrogenase: EXZ61_02835.
(3) L-Glutamate 5-semialdehyde <=> (S)-1-Pyrroline-5-carboxylate. L-Glutamate 5-semialdehyde <=> (S)-1-Pyrroline-5-carboxylate + H2O (R03314). Non-enzymatic.
(4) (S)-1-Pyrroline-5-carboxylate <=> L-Proline. L-Proline + NADP+ <=> (S)-1-Pyrroline-5-carboxylate + NADPH + H+ (R01251, EC 1.5.1.2). Catalysed by pyrroline-5-carboxylate reductase: EXZ61_03190.

[Proline degradation, proline => glutamate (module M00970, complete in this genome)]
(1) L-Proline => (S)-1-Pyrroline-5-carboxylate. L-Proline + Quinone <=> (S)-1-Pyrroline-5-carboxylate + Hydroquinone (R01253, EC 1.5.5.2). Catalysed by RHH-type transcriptional regulator, proline utilization regulon repressor / proline dehydrogenase / delta 1-pyrroline-5-carboxylate dehydrogenase: EXZ61_03545.
(2) (S)-1-Pyrroline-5-carboxylate <=> L-Glutamate 5-semialdehyde. L-Glutamate 5-semialdehyde <=> (S)-1-Pyrroline-5-carboxylate + H2O (R03314). Non-enzymatic.
(3) L-Glutamate 5-semialdehyde => L-Glutamate. L-Glutamate 5-semialdehyde + NADP+ + H2O <=> L-Glutamate + NADPH + H+ (R13148, EC 1.2.1.88). Catalysed by RHH-type transcriptional regulator, proline utilization regulon repressor / proline dehydrogenase / delta 1-pyrroline-5-carboxylate dehydrogenase: EXZ61_03545.

[Further reactions]
* N4-Acetylaminobutanal => 4-Acetamidobutanoate. N4-Acetylaminobutanal + NAD+ + H2O <=> 4-Acetamidobutanoate + NADH + H+ (R05050, EC 1.2.1.3). Catalysed by aldehyde dehydrogenase (NAD+): EXZ61_21485.
* gamma-L-Glutamylputrescine => gamma-Glutamyl-gamma-aminobutyraldehyde. gamma-L-Glutamylputrescine + H2O + Oxygen <=> gamma-Glutamyl-gamma-aminobutyraldehyde + Ammonia + Hydrogen peroxide (R07415, EC 1.4.3.-). Catalysed by gamma-glutamylputrescine oxidase: EXZ61_10765.
* (S)-1-Pyrroline-5-carboxylate <=> L-Proline. L-Proline + NAD+ <=> (S)-1-Pyrroline-5-carboxylate + NADH + H+ (R01248, EC 1.5.1.2). Catalysed by pyrroline-5-carboxylate reductase: EXZ61_03190.
* L-Arginine => L-Ornithine. L-Arginine + H2O <=> L-Ornithine + Urea (R00551, EC 3.5.3.1). Catalysed by arginase: rocF (EXZ61_03515).
* 4-Guanidinobutanal => 4-Guanidinobutanoate. 4-Guanidinobutanal + NAD+ + H2O <=> 4-Guanidinobutanoate + NADH + H+ (R03177, EC 1.2.1.54). Catalysed by 4-guanidinobutyraldehyde dehydrogenase / NAD-dependent aldehyde dehydrogenase: EXZ61_10805.
* Agmatine => N-Carbamoylputrescine. Agmatine + H2O <=> N-Carbamoylputrescine + Ammonia (R01416, EC 3.5.3.12). Catalysed by agmatine deiminase: EXZ61_21575, EXZ61_21590.
* N-Carbamoylputrescine => Putrescine. N-Carbamoylputrescine + H2O <=> Putrescine + CO2 + Ammonia (R01152, EC 3.5.1.53). Catalysed by N-carbamoylputrescine amidase: aguB (EXZ61_21580).
* 4-Aminobutyraldehyde => 4-Aminobutanoate. 4-Aminobutyraldehyde + NADP+ + H2O <=> 4-Aminobutanoate + NADPH + H+ (R01986, EC 1.2.1.3). Catalysed by aldehyde dehydrogenase (NAD+): EXZ61_21485.
* 4-Aminobutyraldehyde => 4-Aminobutanoate. 4-Aminobutyraldehyde + NAD+ + H2O <=> 4-Aminobutanoate + NADH + H+ (R02549, EC 1.2.1.19, 1.2.1.3, 1.2.1.-). Catalysed by aldehyde dehydrogenase (NAD+): EXZ61_21485; aminobutyraldehyde dehydrogenase: EXZ61_11575; 4-guanidinobutyraldehyde dehydrogenase / NAD-dependent aldehyde dehydrogenase: EXZ61_10805.
* Putrescine => 4-Aminobutyraldehyde. Putrescine + Pyruvate <=> 4-Aminobutyraldehyde + L-Alanine (R08714, EC 2.6.1.113). Catalysed by putrescine---pyruvate transaminase: EXZ61_10780.
* Creatinine <=> Creatine. Creatinine + H2O <=> Creatine (R01884, EC 3.5.2.10). Catalysed by creatinine amidohydrolase: EXZ61_19315.
* L-Glutamate 5-semialdehyde => L-Glutamate. L-Glutamate 5-semialdehyde + NAD+ + H2O <=> L-Glutamate + NADH + H+ (R00245, EC 1.2.1.88). Catalysed by RHH-type transcriptional regulator, proline utilization regulon repressor / proline dehydrogenase / delta 1-pyrroline-5-carboxylate dehydrogenase: EXZ61_03545.
* (S)-1-Pyrroline-5-carboxylate => L-Glutamate. (S)-1-Pyrroline-5-carboxylate + NAD+ + 2 H2O <=> L-Glutamate + NADH + H+ (R00707, EC 1.2.1.88). Catalysed by RHH-type transcriptional regulator, proline utilization regulon repressor / proline dehydrogenase / delta 1-pyrroline-5-carboxylate dehydrogenase: EXZ61_03545.
* L-1-Pyrroline-3-hydroxy-5-carboxylate => Hydroxyproline. Hydroxyproline + NAD+ <=> L-1-Pyrroline-3-hydroxy-5-carboxylate + NADH + H+ (R03291, EC 1.5.1.2). Catalysed by pyrroline-5-carboxylate reductase: EXZ61_03190.
* L-1-Pyrroline-3-hydroxy-5-carboxylate => Hydroxyproline. Hydroxyproline + NADP+ <=> L-1-Pyrroline-3-hydroxy-5-carboxylate + NADPH + H+ (R03293, EC 1.5.1.2). Catalysed by pyrroline-5-carboxylate reductase: EXZ61_03190.
* L-4-Hydroxyglutamate semialdehyde => L-erythro-4-Hydroxyglutamate. L-erythro-4-Hydroxyglutamate + NADH + H+ <=> L-4-Hydroxyglutamate semialdehyde + NAD+ + H2O (R05051, EC 1.2.1.88). Catalysed by RHH-type transcriptional regulator, proline utilization regulon repressor / proline dehydrogenase / delta 1-pyrroline-5-carboxylate dehydrogenase: EXZ61_03545.
* L-erythro-4-Hydroxyglutamate => (4R)-4-Hydroxy-2-oxoglutarate. D-Aspartate + (4R)-4-Hydroxy-2-oxoglutarate <=> Oxaloacetate + L-erythro-4-Hydroxyglutamate (R05053, EC 2.6.1.21). Catalysed by D-alanine transaminase: EXZ61_20300.
* L-1-Pyrroline-3-hydroxy-5-carboxylate => L-erythro-4-Hydroxyglutamate. L-1-Pyrroline-3-hydroxy-5-carboxylate + NAD+ + 2 H2O <=> L-erythro-4-Hydroxyglutamate + NADH + H+ (R04444, EC 1.2.1.88). Catalysed by RHH-type transcriptional regulator, proline utilization regulon repressor / proline dehydrogenase / delta 1-pyrroline-5-carboxylate dehydrogenase: EXZ61_03545.
* L-1-Pyrroline-3-hydroxy-5-carboxylate => L-erythro-4-Hydroxyglutamate. L-1-Pyrroline-3-hydroxy-5-carboxylate + NADP+ + 2 H2O <=> L-erythro-4-Hydroxyglutamate + NADPH + H+ (R04445, EC 1.2.1.88). Catalysed by RHH-type transcriptional regulator, proline utilization regulon repressor / proline dehydrogenase / delta 1-pyrroline-5-carboxylate dehydrogenase: EXZ61_03545.
* L-Ornithine <=> L-Proline. L-Ornithine <=> L-Proline + Ammonia (R00671, EC 4.3.1.12). Catalysed by ornithine cyclodeaminase: EXZ61_03520.
* Peptide => L-Proline. Peptide + H2O <=> L-Proline + Peptide (R00135, EC 3.4.11.5). Catalysed by proline iminopeptidase: pip (EXZ61_20080).

[Modules complete in this genome]
* Polyamine biosynthesis, arginine => agmatine => putrescine => spermidine (M00133)
* Proline biosynthesis, glutamate => proline (M00015)
* Proline degradation, proline => glutamate (M00970)
